MapMan bin: Nutrient uptake > metal homeostasis > copper > regulation > copper homeostasis regulator (SPL7)
Species: Helianthus annuus
Database: MapMan bin assignment (PLAZA 5.0)
Identifier: 25.4.3.1.1
Parent bin: Nutrient uptake > metal homeostasis > copper > regulation

Genes assigned to this bin (2):
- HanXRQChr07g0193871
- HanXRQChr08g0227251
